Organism: Helianthus annuus
Source: MapMan bin assignment (PLAZA 5.0)

Plastidial mRNA chaperone (1):
HanXRQChr11g0320171

Plastidial mRNA factor (1):
HanXRQChr03g0090051

Plastidial mRNA factor (1):
HanXRQChr12g0373011

Plastidial mRNA factor (2):
HanXRQChr05g0146791 HanXRQChr12g0367581

Plastidial mRNA factor (2):
HanXRQChr10g0309411 HanXRQChr07g0202171

Plastidial transcript stability factor (1):
HanXRQChr14g0454621

Plastidial transcript stability factor (1):
HanXRQChr13g0393421

Plastidial factor (1):
HanXRQChr01g0029361

Mitochondrial transcript stability factor (1):
HanXRQChr16g0502661

Plastidial rRNA factor (1):
HanXRQChr15g0480141

Plastidial factor (1):
HanXRQChr16g0516391

MapMan bin: RNA processing > organelle machinery > post-transcriptional gene expression regulation
Identifier: 16.11.5
Parent bin: RNA processing > organelle machinery
Child terms with annotated genes: RNA processing > organelle machinery > post-transcriptional gene expression regulation > plastidial mRNA chaperone (RLSB/BSF) (1); RNA processing > organelle machinery > post-transcriptional gene expression regulation > plastidial mRNA processing factor (SOT5) (1); RNA processing > organelle machinery > post-transcriptional gene expression regulation > plastidial mRNA processing factor (DG1) (1); RNA processing > organelle machinery > post-transcriptional gene expression regulation > plastidial mRNA processing factor (CRP1) (2); RNA processing > organelle machinery > post-transcriptional gene expression regulation > plastidial mRNA processing factor (PPR10) (2); RNA processing > organelle machinery > post-transcriptional gene expression regulation > plastidial transcript stability factor (HCF152) (1); RNA processing > organelle machinery > post-transcriptional gene expression regulation > plastidial transcript stability factor (HCF107) (1); RNA processing > organelle machinery > post-transcriptional gene expression regulation > plastidial RNA processing factor (PPR287) (1); RNA processing > organelle machinery > post-transcriptional gene expression regulation > mitochondrial transcript stability factor (MTSF1) (1); RNA processing > organelle machinery > post-transcriptional gene expression regulation > plastidial rRNA processing factor (SOT1) (1); RNA processing > organelle machinery > post-transcriptional gene expression regulation > plastidial RNA processing factor (SVR7) (1)
